Organism: endosymbiont of unidentified scaly snail isolate Monju, genome GCF_000801295.1 (Gammaproteobacteria); 12 of 16 orthologous groups of one pathway present.

- RsmA, 16S rRNA A1518 and A1519 N6-dimethyltransferase RsmA/KsgA/DIM1 (COG0030; EC 2.1.1.182): EBS_RS01170 (WP_171816258.1, 271 aa)
  adenosine(1518)/adenosine(1519) in 16S rRNA + 4 S-adenosyl-L-methionine = N(6)-dimethyladenosine(1518)/N(6)-dimethyladenosine(1519) in 16S rRNA + 4 S-adenosyl-L-homocysteine + 4 H(+)
- RsmB, 16S rRNA C967 or C1407 C5-methylase, RsmB/RsmF family (COG0144; EC 2.1.1.176): EBS_RS00575 (WP_043106827.1, 438 aa)
  cytidine(967) in 16S rRNA + S-adenosyl-L-methionine = 5-methylcytidine(967) in 16S rRNA + S-adenosyl-L-homocysteine + H(+)
- RsmC, 16S rRNA G1207 or 23S rRNA G1835 methylase RsmC/RlmG (COG2813; EC 2.1.1.172;EC 2.1.1.174): EBS_RS00785 (WP_043106853.1, 200 aa)
  guanosine(1207) in 16S rRNA + S-adenosyl-L-methionine = N(2)-methylguanosine(1207) in 16S rRNA + S-adenosyl-L-homocysteine + H(+); guanosine(1835) in 23S rRNA + S-adenosyl-L-methionine = N(2)-methylguanosine(1835) in 23S rRNA + S-adenosyl-L-homocysteine + H(+)
- RsmD, 16S rRNA G966 N2-methylase RsmD (COG0742; EC 2.1.1.171): EBS_RS01435 (WP_043106973.1, 189 aa)
  guanosine(966) in 16S rRNA + S-adenosyl-L-methionine = N(2)-methylguanosine(966) in 16S rRNA + S-adenosyl-L-homocysteine + H(+)
- RsmE, 16S rRNA U1498 N3-methylase RsmE (COG1385; EC 2.1.1.193): EBS_RS09855 (WP_043108503.1, 242 aa)
  uridine(1498) in 16S rRNA + S-adenosyl-L-methionine = N(3)-methyluridine(1498) in 16S rRNA + S-adenosyl-L-homocysteine + H(+)
- RsmG, 16S rRNA G527 N7-methylase RsmG (COG0357; EC 2.1.1.170): EBS_RS12505 (WP_043108969.1, 216 aa)
  guanosine(527) in 16S rRNA + S-adenosyl-L-methionine = N(7)-methylguanosine(527) in 16S rRNA + S-adenosyl-L-homocysteine
- RmsH, 16S rRNA C1402 N4-methylase RsmH (COG0275; EC 2.1.1.199): EBS_RS02105 (WP_081999770.1, 187 aa), EBS_RS02195 (WP_043107096.1, 312 aa)
  cytidine(1402) in 16S rRNA + S-adenosyl-L-methionine = N(4)-methylcytidine(1402) in 16S rRNA + S-adenosyl-L-homocysteine + H(+)
- RsmI, 16S rRNA C1402 (ribose-2'-O) methylase RsmI (COG0313; EC 2.1.1.198): EBS_RS02185 (WP_043107094.1, 284 aa)
  cytidine(1402) in 16S rRNA + S-adenosyl-L-methionine = 2'-O-methylcytidine(1402) in 16S rRNA + S-adenosyl-L-homocysteine + H(+)
- RimM, 16S rRNA maturation factor RimM (COG0806): EBS_RS09620 (WP_231892794.1, 182 aa)
- RsuA, 16S rRNA U516 or 23S rRNA U2605 pseudouridylate synthase RsuA (COG1187; EC 5.4.99.19): EBS_RS08105 (WP_043108171.1, 199 aa), EBS_RS10010 (WP_043109676.1, 240 aa)
  uridine(516) in 16S rRNA = pseudouridine(516) in 16S rRNA
- YbeY, 16S rRNA maturation RNase YbeY (COG0319): EBS_RS01145 (WP_043106925.1, 154 aa)
- RlmE, 16S rRNA U1369 methylase RlmE/FtsJ (COG0293): EBS_RS07860 (WP_043108120.1, 206 aa)
Not found in this genome: IMP4 (COG2136), Nop10 (COG2260), Tsr3 (COG2042), GAR1 (COG3277)

Pathway or system: 16S rRNA modification.
